Sialylation
Organism: Rattus norvegicus. WikiPathways WP5151.
This pathway was inferred from Homo sapiens pathway WP5151.gpml (WP5151_r137685) with a 100.0% conversion rate.
Classified as: regulatory pathway; protein modification pathway

This pathway describes the biosynthesis, activation and transfer of the sialic acid Neu5Ac to glycoproteins. Sialic acids are acidic sugar molecules that commonly occur as the terminal sugar as part of glycoproteins and glycolipids on the surface of cells. Sialylated conjugates play important roles in many processes, including cell recognition and signaling, neuronal development, cancer metastasis and bacterial or viral infection. The two most commonly mammalian sialic acids are N-acetylneuraminic acid (Neu5Ac) and N-glycolylneuraminic acid (Neu5Gc). 
This pathway was modeled based on Figure 1 from Zhou et al.

Interactions:
- Glucose leads to UDP-N-acetyl-alpha-D-glucosamine (dashed line)
- UDP-N-acetyl-alpha-D-glucosamine is converted to N-acetyl-D-mannosamine (catalysed by Gne)
- N-acetyl-D-mannosamine is converted to Aldehydo-N-acetyl-D-mannosamine 6-phosphate (catalysed by Gne)
- Aldehydo-N-acetyl-D-mannosamine 6-phosphate is converted to N-acetylneuraminic acid 9-phosphate (catalysed by Nans)
- N-acetylneuraminic acid 9-phosphate is converted to N-acetylneuraminic acid (catalysed by Nans)
- N-acetylneuraminic acid is converted to CMP-N-acetyl-beta-neuraminic acid [nucleus] (catalysed by Cmas [nucleus])
- CMP-N-acetyl-beta-neuraminic acid [nucleus] is converted to CMP-N-acetyl-beta-neuraminic acid [golgi apparatus] (catalysed by Slc35a1 [golgi apparatus])
- CMP-N-acetyl-beta-neuraminic acid [golgi apparatus] is converted to vesicle (catalysed by Sialyltransferase; with Glycoconjugate [golgi apparatus])

Genes and proteins (4): Gne, Nans, Cmas, Slc35a1

Metabolites: CMP-N-acetyl-beta-neuraminic acid (CHEBI:16556), UDP-N-acetyl-alpha-D-glucosamine (CHEBI:16264), Aldehydo-N-acetyl-D-mannosamine 6-phosphate (CHEBI:28273), N-acetyl-D-mannosamine (CHEBI:63153), N-acetylneuraminic acid 9-phosphate (CHEBI:27438), N-acetylneuraminic acid (CHEBI:17012), Glucose (CHEBI:17234)

Diagram labels: Nucleus; Golgi; Sialylated glycoprotein
References:
- Zhou X et al. (2020) Biological Functions and Analytical Strategies of Sialic Acids in Tumor. Cells. PMID 31979120